[NiFe] hydrogenase maturation in Methylocella silvestris BL2

Class: Protein modification. Proteins placed by automatic annotation (unreviewed entries).

Member. Genes: Msil_3753 (B8EJE3), Msil_2743 (B8ERW6)
  C-terminal L-cysteinyl-[HypE protein] + carbamoyl phosphate + ATP + H2O = C-terminal S-carboxamide-L-cysteinyl-[HypE protein] + AMP + phosphate + diphosphate + H(+) [RHEA:55636]
